# Chlorocyclohexane and chlorobenzene degradation - Conchiformibius steedae
KEGG pathway cste00361
Organism: Conchiformibius steedae (Prokaryotes > Bacteria > Betaproteobacteria > Conchiformibius)
Projected from a reference pathway through KEGG orthologs, so not all of it need apply to this organism.
Only part of this genome's gene assignments is listed here.
Class: Metabolism > Xenobiotics biodegradation and metabolism

[Reactions]
  2-Chloromaleylacetate => 2-Maleylacetate. 2-Chloromaleylacetate + NADH <=> 2-Maleylacetate + NAD+ + Cl- (R05355, EC 1.3.1.32). Catalysed by maleylacetate reductase: H3L98_00115.
  Benzene-1,2,4-triol => 2-Maleylacetate. Benzene-1,2,4-triol + Oxygen <=> 2-Maleylacetate (R03891, EC 1.13.11.37). Catalysed by hydroxyquinol 1,2-dioxygenase: H3L98_00120.
  2,5-Dichloro-4-oxohex-2-enedioate => 2-Chloro-3-oxoadipate. 2,5-Dichloro-4-oxohex-2-enedioate + 2 NADH + 2 H+ <=> 2-Chloro-3-oxoadipate + Hydrochloric acid + 2 NAD+ (R06848, EC 1.3.1.32). Catalysed by maleylacetate reductase: H3L98_00115.
  2,3,5-Trichloromaleylacetate => 2,4-Dichloro-3-oxoadipate. 2,3,5-Trichloromaleylacetate + 2 NADH + 2 H+ <=> 2,4-Dichloro-3-oxoadipate + 2 NAD+ + Hydrochloric acid (R09137, EC 1.3.1.32). Catalysed by maleylacetate reductase: H3L98_00115.
  2,3,5-Trichloromaleylacetate => 2,4-Dichloro-3-oxoadipate. 2,3,5-Trichloromaleylacetate + 2 NADPH + 2 H+ <=> 2,4-Dichloro-3-oxoadipate + 2 NADP+ + Hydrochloric acid (R09138, EC 1.3.1.32). Catalysed by maleylacetate reductase: H3L98_00115.
